Viral life cycle - HIV-1 - Acinetobacter colistiniresistens
KEGG pathway acoi03250
Organism: Acinetobacter colistiniresistens (Prokaryotes > Bacteria > other Gammaproteobacteria > Acinetobacter)
Derived from the reference map by orthology, which does not show that the pathway is active here.
Class: Genetic Information Processing > Information processing in viruses

Genes
* NQU59_03260: peptidylprolyl isomerase [K03767; EC 5.2.1.8]
